A6IVK2
Organism: Rattus norvegicus (translated from human by orthology)
Evidence: text mining, prediction, high-throughput screens or automatic expansion of pathway diagrams; not curated as such by hand
Identifier: A6IVK2

Text-mined or predicted regulation:
Transcription factors without a cited paper, each regulates transcription of A6IVK2: Esr2, Terf2 [ReMap, DoRothEA confidence D]